# Glyoxylate and dicarboxylate metabolism - Yersinia kristensenii
KEGG pathway yki00630
Organism: Yersinia kristensenii (Prokaryotes > Bacteria > Enterobacteria > Yersinia)
Genes are placed on KEGG's reference pathway by orthology. The organism may not use every step.
Class: Metabolism > Carbohydrate metabolism

[Glyoxylate cycle (module M00012, complete in this genome)]
1. Acetyl-CoA + Oxaloacetate <=> Citrate. Citrate + CoA <=> Acetyl-CoA + H2O + Oxaloacetate (R00351, EC 2.3.3.1). Catalysed by citrate synthase: HRD70_19705.
2. Citrate <=> cis-Aconitate. Citrate <=> cis-Aconitate + H2O (R01325, EC 4.2.1.3). Catalysed by aconitate hydratase: acnA (HRD70_15795); aconitate hydratase 2 / 2-methylisocitrate dehydratase: acnB (HRD70_08420).
3. cis-Aconitate <=> Isocitrate. Isocitrate <=> cis-Aconitate + H2O (R01900, EC 4.2.1.3). Catalysed by aconitate hydratase: acnA; aconitate hydratase 2 / 2-methylisocitrate dehydratase: acnB.
4. Isocitrate => Glyoxylate. Isocitrate <=> Succinate + Glyoxylate (R00479, EC 4.1.3.1). Catalysed by isocitrate/methylisocitrate lyase: aceA (HRD70_02625).
5. Acetyl-CoA + Glyoxylate <=> (S)-Malate. (S)-Malate + CoA <=> Acetyl-CoA + H2O + Glyoxylate (R00472, EC 2.3.3.9). Catalysed by malate synthase: aceB (HRD70_02630).
6. (S)-Malate <=> Oxaloacetate. (S)-Malate + NAD+ <=> Oxaloacetate + NADH + H+ (R00342, EC 1.1.1.37). Catalysed by malate dehydrogenase: mdh (HRD70_07005).

[Further reactions]
Acetyl-CoA => Acetoacetyl-CoA. 2 Acetyl-CoA <=> CoA + Acetoacetyl-CoA (R00238, EC 2.3.1.9). Catalysed by acetyl-CoA C-acetyltransferase: HRD70_02615.
2-Phosphoglycolate => Glycolate. 2-Phosphoglycolate + H2O <=> Glycolate + Orthophosphate (R01334, EC 3.1.3.18). Catalysed by phosphoglycolate phosphatase: HRD70_03300.
Hydrogen peroxide => Oxygen. 2 Hydrogen peroxide <=> Oxygen + 2 H2O (R00009, EC 1.11.1.6). Catalysed by catalase: HRD70_11790.
Glycine => L-Serine. 5,10-Methylenetetrahydrofolate + Glycine + H2O <=> Tetrahydrofolate + L-Serine (R00945, EC 2.1.2.1). Catalysed by glycine hydroxymethyltransferase: HRD70_09995.
Hydroxypyruvate => D-Glycerate. D-Glycerate + NAD+ <=> Hydroxypyruvate + NADH + H+ (R01388, EC 1.1.1.81). Catalysed by glyoxylate/hydroxypyruvate/2-ketogluconate reductase: ghrB (HRD70_04160); glyoxylate/hydroxypyruvate reductase: ghrA (HRD70_16865).
Hydroxypyruvate => D-Glycerate. D-Glycerate + NADP+ <=> Hydroxypyruvate + NADPH + H+ (R01392, EC 1.1.1.79, 1.1.1.81). Catalysed by glyoxylate/hydroxypyruvate/2-ketogluconate reductase: ghrB; glyoxylate/hydroxypyruvate reductase: ghrA.
Glycine => Ammonia. Glycine + Tetrahydrofolate + NAD+ <=> 5,10-Methylenetetrahydrofolate + Ammonia + CO2 + NADH + H+ (R01221, EC 1.4.1.27). Catalysed by glycine cleavage system P protein (glycine dehydrogenase): gcvP (HRD70_00560); dihydrolipoyl dehydrogenase: lpdA (HRD70_08400), HRD70_05145; glycine cleavage system T protein (aminomethyltransferase): gcvT (HRD70_00570); glycine cleavage system H protein: gcvH (HRD70_00565).
Formate <=> CO2. Formate + NAD+ <=> H+ + CO2 + NADH (R00519, EC 1.17.1.9). Catalysed by formate dehydrogenase major subunit: fdnG (HRD70_04045); formate dehydrogenase iron-sulfur subunit: fdxH (HRD70_04040); formate dehydrogenase subunit gamma: fdoI (HRD70_04035).
Glycolate <=> Glyoxylate. Glycolate + NADP+ <=> Glyoxylate + NADPH + H+ (R00465, EC 1.1.1.79). Catalysed by glyoxylate/hydroxypyruvate/2-ketogluconate reductase: ghrB; glyoxylate/hydroxypyruvate reductase: ghrA.
L-Glutamate => L-Glutamine. ATP + L-Glutamate + Ammonia <=> ADP + Orthophosphate + L-Glutamine (R00253, EC 6.3.1.2). Catalysed by glutamine synthetase: glnA (HRD70_04625).
D-Glycerate => 2-Phospho-D-glycerate. D-Glycerate + ATP <=> 2-Phospho-D-glycerate + ADP (R08572, EC 2.7.1.165). Catalysed by glycerate 2-kinase: HRD70_06665.
Acetate => Acetyl-CoA. ATP + Acetate + CoA <=> AMP + Diphosphate + Acetyl-CoA (R00235, EC 6.2.1.1). Catalysed by acetyl-CoA synthetase: acs (HRD70_05960).
4-Hydroxy-2-oxoglutarate <=> Pyruvate + Glyoxylate (R00470, EC 4.1.3.42). Catalysed by 2-dehydro-3-deoxyphosphogluconate aldolase / (4S)-4-hydroxy-2-oxoglutarate aldolase: HRD70_16705.
N-Formylderivatives => Formate. N-Formyl-L-glutamate + H2O <=> Formate + L-Glutamate (R00525, EC 3.5.1.68). Catalysed by N-formylglutamate deformylase: hutG (HRD70_17060).
N-Formylderivatives => Formate. 10-Formyltetrahydrofolate + H2O <=> Formate + Tetrahydrofolate (R00944, EC 3.5.1.10). Catalysed by formyltetrahydrofolate deformylase: purU (HRD70_16075).
Ethylene glycol <=> Glycolaldehyde. Ethylene glycol + NAD+ <=> Glycolaldehyde + NADH + H+ (R01781, EC 1.1.1.77). Catalysed by lactaldehyde reductase: fucO (HRD70_09085).

[Compounds on the reference map, across all species]
Oxygen; CO2; Ammonia; Pyruvate; Acetyl-CoA; L-Glutamate; 2-Oxoglutarate; Hydrogen peroxide; Acetate; Oxaloacetate; Glycine; Succinate; Glyoxylate; Formate; L-Glutamine; L-Serine; Succinyl-CoA; Propanoyl-CoA; Glycerone phosphate; Butanoyl-CoA; (S)-Malate; Citrate; Glycolate; Hydroxypyruvate; 3-Phospho-D-glycerate; Oxalate; D-Glycerate; Glycolaldehyde; Isocitrate; Oxalyl-CoA; Acetoacetyl-CoA; cis-Aconitate; meso-Tartaric acid; 2-Phospho-D-glycerate; (S)-Methylmalonyl-CoA; Formyl-CoA; Crotonoyl-CoA; Pentanoyl-CoA; (R,R)-Tartaric acid; Dihydroxyfumarate; 2-Phosphoglycolate; 4-Hydroxy-2-oxoglutarate; 2-Hydroxy-3-oxopropanoate; D-Ribulose 1,5-bisphosphate; (R)-Methylmalonyl-CoA; Ethylene glycol; Mesaconate; 3-Ethylmalate; 3-Oxalomalate; 3-Propylmalate; Formyl phosphate; 2-Hydroxy-3-oxoadipate; 2-Hydroxy-3-oxosuccinate; trans-2,3-Epoxysuccinate; (R)-3-Hydroxybutanoyl-CoA; L-threo-3-Methylaspartate; L-Malyl-CoA; L-erythro-3-Methylmalyl-CoA; 2-Methylfumaryl-CoA; N-Formylderivatives; (2S)-Ethylmalonyl-CoA; (2S)-Methylsuccinyl-CoA; (2R)-Ethylmalonyl-CoA; D-Ribulose 1-phosphate

[Modules complete in this genome]
Glyoxylate cycle (M00012)
Glycine cleavage system (M00621)

[Related pathways]
Glycolysis / Gluconeogenesis; Citrate cycle (TCA cycle); Pentose phosphate pathway; Ascorbate and aldarate metabolism; Fatty acid degradation; Purine metabolism; Alanine, aspartate and glutamate metabolism; Glycine, serine and threonine metabolism; Pyruvate metabolism; Carbon fixation by Calvin cycle; Vitamin B6 metabolism; Nitrogen metabolism
